Organism: Solanum melongena
Source: PlantRegMap
Method: promoter scan with the factor's binding motif, no further support

Genes with the motif in their promoter (447):
Sme2.5_17363.1_g00001.1, Sme2.5_03944.1_g00003.1, Sme2.5_00240.1_g00004.1, Sme2.5_03650.1_g00004.1, Sme2.5_01355.1_g00003.1, Sme2.5_17837.1_g00001.1, Sme2.5_02426.1_g00002.1, Sme2.5_01105.1_g00006.1, Sme2.5_12773.1_g00003.1, Sme2.5_09076.1_g00001.1, Sme2.5_04738.1_g00006.1, Sme2.5_01176.1_g00008.1, Sme2.5_01730.1_g00017.1, Sme2.5_01962.1_g00001.1, Sme2.5_05030.1_g00005.1, Sme2.5_15265.1_g00001.1, Sme2.5_11858.1_g00002.1, Sme2.5_05174.1_g00004.1, Sme2.5_00213.1_g00002.1, Sme2.5_04279.1_g00001.1, Sme2.5_01815.1_g00001.1, Sme2.5_00381.1_g00012.1, Sme2.5_12566.1_g00001.1, Sme2.5_01155.1_g00007.1, Sme2.5_01735.1_g00012.1,
Sme2.5_11680.1_g00002.1, Sme2.5_05316.1_g00007.1, Sme2.5_05135.1_g00001.1, Sme2.5_04048.1_g00006.1, Sme2.5_07657.1_g00004.1, Sme2.5_03774.1_g00003.1, Sme2.5_00151.1_g00005.1, Sme2.5_18435.1_g00001.1, Sme2.5_00015.1_g00039.1, Sme2.5_00670.1_g00009.1, Sme2.5_09516.1_g00004.1, Sme2.5_05984.1_g00003.1, Sme2.5_11530.1_g00004.1, Sme2.5_04397.1_g00003.1, Sme2.5_01864.1_g00005.1, Sme2.5_00351.1_g00023.1, Sme2.5_06441.1_g00001.1, Sme2.5_04734.1_g00001.1, Sme2.5_05094.1_g00005.1, Sme2.5_00373.1_g00002.1, Sme2.5_08030.1_g00001.1, Sme2.5_13221.1_g00001.1, Sme2.5_01346.1_g00007.1, Sme2.5_01741.1_g00002.1, Sme2.5_04080.1_g00005.1,
Sme2.5_12985.1_g00003.1, Sme2.5_08605.1_g00004.1, Sme2.5_06697.1_g00003.1, Sme2.5_02639.1_g00003.1, Sme2.5_06033.1_g00005.1, Sme2.5_07042.1_g00002.1, Sme2.5_15328.1_g00001.1, Sme2.5_06874.1_g00004.1, Sme2.5_10930.1_g00004.1, Sme2.5_06454.1_g00001.1, Sme2.5_02085.1_g00006.1, Sme2.5_00763.1_g00004.1, Sme2.5_01218.1_g00011.1, Sme2.5_02264.1_g00001.1, Sme2.5_01849.1_g00005.1, Sme2.5_02247.1_g00004.1, Sme2.5_04730.1_g00008.1, Sme2.5_02178.1_g00010.1, Sme2.5_07964.1_g00002.1, Sme2.5_08242.1_g00003.1, Sme2.5_00426.1_g00012.1, Sme2.5_13386.1_g00002.1, Sme2.5_12768.1_g00003.1, Sme2.5_02247.1_g00005.1, Sme2.5_01990.1_g00004.1,
Sme2.5_00420.1_g00014.1, Sme2.5_09495.1_g00002.1, Sme2.5_00241.1_g00002.1, Sme2.5_04294.1_g00003.1, Sme2.5_01446.1_g00001.1, Sme2.5_07161.1_g00001.1, Sme2.5_09077.1_g00001.1, Sme2.5_14874.1_g00001.1, Sme2.5_02552.1_g00001.1, Sme2.5_01905.1_g00007.1, Sme2.5_10718.1_g00002.1, Sme2.5_14537.1_g00001.1, Sme2.5_07468.1_g00002.1, Sme2.5_02031.1_g00002.1, Sme2.5_12937.1_g00004.1, Sme2.5_06356.1_g00003.1, Sme2.5_11185.1_g00001.1, Sme2.5_03594.1_g00004.1, Sme2.5_00383.1_g00002.1, Sme2.5_01918.1_g00006.1, Sme2.5_14063.1_g00001.1, Sme2.5_00418.1_g00010.1, Sme2.5_10326.1_g00001.1, Sme2.5_05103.1_g00005.1, Sme2.5_09971.1_g00001.1,
Sme2.5_10992.1_g00001.1, Sme2.5_04038.1_g00002.1, Sme2.5_02740.1_g00009.1, Sme2.5_13157.1_g00001.1, Sme2.5_06008.1_g00003.1, Sme2.5_01096.1_g00001.1, Sme2.5_04052.1_g00006.1, Sme2.5_00606.1_g00014.1, Sme2.5_01102.1_g00008.1, Sme2.5_00781.1_g00003.1, Sme2.5_08833.1_g00001.1, Sme2.5_00611.1_g00001.1, Sme2.5_03027.1_g00003.1, Sme2.5_09299.1_g00002.1, Sme2.5_05287.1_g00003.1, Sme2.5_04058.1_g00004.1, Sme2.5_21892.1_g00001.1, Sme2.5_09938.1_g00002.1, Sme2.5_00278.1_g00003.1, Sme2.5_00884.1_g00014.1, Sme2.5_09744.1_g00002.1, Sme2.5_10783.1_g00002.1, Sme2.5_02733.1_g00001.1, Sme2.5_17947.1_g00001.1, Sme2.5_05836.1_g00001.1,
Sme2.5_00740.1_g00003.1, Sme2.5_01521.1_g00014.1, Sme2.5_02365.1_g00008.1, Sme2.5_17200.1_g00002.1, Sme2.5_07892.1_g00002.1, Sme2.5_13857.1_g00003.1, Sme2.5_04277.1_g00005.1, Sme2.5_01850.1_g00005.1, Sme2.5_07029.1_g00003.1, Sme2.5_29938.1_g00001.1, Sme2.5_01723.1_g00008.1, Sme2.5_01090.1_g00010.1, Sme2.5_06960.1_g00001.1, Sme2.5_00377.1_g00002.1, Sme2.5_01514.1_g00006.1, Sme2.5_01190.1_g00003.1, Sme2.5_02756.1_g00007.1, Sme2.5_00003.1_g00020.1, Sme2.5_00096.1_g00011.1, Sme2.5_00570.1_g00006.1, Sme2.5_00254.1_g00015.1, Sme2.5_08053.1_g00001.1, Sme2.5_12686.1_g00004.1, Sme2.5_14272.1_g00002.1, Sme2.5_03057.1_g00002.1,
Sme2.5_08907.1_g00003.1, Sme2.5_03581.1_g00008.1, Sme2.5_02565.1_g00004.1, Sme2.5_00504.1_g00002.1, Sme2.5_01190.1_g00002.1, Sme2.5_00774.1_g00008.1, Sme2.5_04850.1_g00002.1, Sme2.5_02352.1_g00005.1, Sme2.5_16661.1_g00001.1, Sme2.5_00946.1_g00005.1, Sme2.5_04900.1_g00002.1, Sme2.5_00488.1_g00029.1, Sme2.5_04540.1_g00004.1, Sme2.5_05330.1_g00002.1, Sme2.5_04394.1_g00002.1, Sme2.5_08893.1_g00001.1, Sme2.5_12985.1_g00004.1, Sme2.5_03425.1_g00013.1, Sme2.5_12770.1_g00002.1, Sme2.5_01447.1_g00004.1, Sme2.5_00478.1_g00003.1, Sme2.5_01564.1_g00004.1, Sme2.5_01514.1_g00007.1, Sme2.5_02699.1_g00012.1, Sme2.5_04709.1_g00009.1,
Sme2.5_15700.1_g00001.1, Sme2.5_06698.1_g00002.1, Sme2.5_00448.1_g00014.1, Sme2.5_01940.1_g00009.1, Sme2.5_04474.1_g00001.1, Sme2.5_11907.1_g00002.1, Sme2.5_02489.1_g00005.1, Sme2.5_01219.1_g00013.1, Sme2.5_03933.1_g00006.1, Sme2.5_03924.1_g00002.1, Sme2.5_05172.1_g00003.1, Sme2.5_23352.1_g00001.1, Sme2.5_01583.1_g00011.1, Sme2.5_06455.1_g00004.1, Sme2.5_14257.1_g00001.1, Sme2.5_02317.1_g00006.1, Sme2.5_02151.1_g00009.1, Sme2.5_11317.1_g00001.1, Sme2.5_00062.1_g00014.1, Sme2.5_04905.1_g00005.1, Sme2.5_01971.1_g00010.1, Sme2.5_05987.1_g00004.1, Sme2.5_08028.1_g00002.1, Sme2.5_04396.1_g00006.1, Sme2.5_08809.1_g00002.1,
Sme2.5_01816.1_g00002.1, Sme2.5_10541.1_g00002.1, Sme2.5_02503.1_g00002.1, Sme2.5_01716.1_g00004.1, Sme2.5_08838.1_g00003.1, Sme2.5_09445.1_g00003.1, Sme2.5_00307.1_g00016.1, Sme2.5_02500.1_g00009.1, Sme2.5_05772.1_g00003.1, Sme2.5_04266.1_g00003.1, Sme2.5_08519.1_g00006.1, Sme2.5_05137.1_g00005.1, Sme2.5_00145.1_g00007.1, Sme2.5_02503.1_g00003.1, Sme2.5_06721.1_g00002.1, Sme2.5_07185.1_g00009.1, Sme2.5_03412.1_g00002.1, Sme2.5_00226.1_g00044.1, Sme2.5_05559.1_g00003.1, Sme2.5_00377.1_g00016.1, Sme2.5_05280.1_g00003.1, Sme2.5_00136.1_g00005.1, Sme2.5_00963.1_g00006.1, Sme2.5_07711.1_g00004.1, Sme2.5_14519.1_g00001.1,
Sme2.5_06897.1_g00004.1, Sme2.5_00088.1_g00012.1, Sme2.5_01500.1_g00016.1, Sme2.5_04038.1_g00001.1, Sme2.5_04459.1_g00002.1, Sme2.5_00217.1_g00009.1, Sme2.5_06133.1_g00003.1, Sme2.5_15449.1_g00001.1, Sme2.5_04450.1_g00005.1, Sme2.5_04832.1_g00008.1, Sme2.5_28074.1_g00001.1, Sme2.5_04722.1_g00005.1, Sme2.5_06281.1_g00004.1, Sme2.5_02792.1_g00007.1, Sme2.5_03532.1_g00004.1, Sme2.5_02548.1_g00005.1, Sme2.5_05407.1_g00002.1, Sme2.5_06071.1_g00003.1, Sme2.5_08249.1_g00002.1, Sme2.5_04905.1_g00004.1, Sme2.5_07310.1_g00004.1, Sme2.5_06487.1_g00007.1, Sme2.5_00529.1_g00027.1, Sme2.5_02585.1_g00001.1, Sme2.5_02567.1_g00004.1,
Sme2.5_01593.1_g00005.1, Sme2.5_10541.1_g00001.1, Sme2.5_04269.1_g00001.1, Sme2.5_00929.1_g00001.1, Sme2.5_04413.1_g00002.1, Sme2.5_03286.1_g00007.1, Sme2.5_09540.1_g00001.1, Sme2.5_01899.1_g00004.1, Sme2.5_01990.1_g00005.1, Sme2.5_02102.1_g00007.1, Sme2.5_00583.1_g00006.1, Sme2.5_00610.1_g00011.1, Sme2.5_06663.1_g00007.1, Sme2.5_00215.1_g00012.1, Sme2.5_00923.1_g00008.1, Sme2.5_00328.1_g00006.1, Sme2.5_02025.1_g00004.1, Sme2.5_02914.1_g00002.1, Sme2.5_22971.1_g00001.1, Sme2.5_08526.1_g00003.1, Sme2.5_00345.1_g00002.1, Sme2.5_02199.1_g00007.1, Sme2.5_08103.1_g00001.1, Sme2.5_04697.1_g00002.1, Sme2.5_11768.1_g00001.1,
Sme2.5_14659.1_g00002.1, Sme2.5_02199.1_g00008.1, Sme2.5_20464.1_g00001.1, Sme2.5_00396.1_g00021.1, Sme2.5_26485.1_g00001.1, Sme2.5_03798.1_g00003.1, Sme2.5_00471.1_g00010.1, Sme2.5_07453.1_g00003.1, Sme2.5_04071.1_g00001.1, Sme2.5_07127.1_g00006.1, Sme2.5_13946.1_g00002.1, Sme2.5_10195.1_g00001.1, Sme2.5_02464.1_g00001.1, Sme2.5_05331.1_g00009.1, Sme2.5_05316.1_g00008.1, Sme2.5_01956.1_g00004.1, Sme2.5_11192.1_g00001.1, Sme2.5_18763.1_g00001.1, Sme2.5_00003.1_g00012.1, Sme2.5_21409.1_g00003.1, Sme2.5_00193.1_g00002.1, Sme2.5_03445.1_g00004.1, Sme2.5_02588.1_g00004.1, Sme2.5_10903.1_g00003.1, Sme2.5_04468.1_g00006.1,
Sme2.5_09020.1_g00003.1, Sme2.5_03669.1_g00001.1, Sme2.5_02845.1_g00015.1, Sme2.5_07829.1_g00003.1, Sme2.5_00584.1_g00018.1, Sme2.5_01753.1_g00008.1, Sme2.5_09848.1_g00002.1, Sme2.5_07710.1_g00002.1, Sme2.5_01512.1_g00008.1, Sme2.5_02237.1_g00009.1, Sme2.5_09218.1_g00001.1, Sme2.5_01079.1_g00004.1, Sme2.5_15275.1_g00001.1, Sme2.5_01448.1_g00005.1, Sme2.5_00213.1_g00001.1, Sme2.5_07788.1_g00004.1, Sme2.5_08844.1_g00001.1, Sme2.5_04645.1_g00005.1, Sme2.5_15278.1_g00002.1, Sme2.5_01322.1_g00002.1, Sme2.5_05987.1_g00005.1, Sme2.5_04900.1_g00003.1, Sme2.5_02316.1_g00006.1, Sme2.5_05832.1_g00005.1, Sme2.5_02690.1_g00010.1,
Sme2.5_14213.1_g00002.1, Sme2.5_05808.1_g00003.1, Sme2.5_02335.1_g00003.1, Sme2.5_04035.1_g00003.1, Sme2.5_03560.1_g00008.1, Sme2.5_02527.1_g00001.1, Sme2.5_09525.1_g00002.1, Sme2.5_00091.1_g00020.1, Sme2.5_08905.1_g00003.1, Sme2.5_22569.1_g00001.1, Sme2.5_08960.1_g00002.1, Sme2.5_00806.1_g00012.1, Sme2.5_03755.1_g00003.1, Sme2.5_03938.1_g00001.1, Sme2.5_00747.1_g00014.1, Sme2.5_02309.1_g00007.1, Sme2.5_00386.1_g00008.1, Sme2.5_01232.1_g00006.1, Sme2.5_00079.1_g00015.1, Sme2.5_07614.1_g00011.1, Sme2.5_02392.1_g00004.1, Sme2.5_10535.1_g00001.1, Sme2.5_00021.1_g00019.1, Sme2.5_07966.1_g00005.1, Sme2.5_10680.1_g00002.1,
Sme2.5_11662.1_g00001.1, Sme2.5_15222.1_g00001.1, Sme2.5_08981.1_g00003.1, Sme2.5_01864.1_g00006.1, Sme2.5_11590.1_g00002.1, Sme2.5_00944.1_g00007.1, Sme2.5_11012.1_g00005.1, Sme2.5_01796.1_g00009.1, Sme2.5_06678.1_g00001.1, Sme2.5_05172.1_g00004.1, Sme2.5_05702.1_g00005.1, Sme2.5_03088.1_g00005.1, Sme2.5_04102.1_g00023.1, Sme2.5_02567.1_g00003.1, Sme2.5_04113.1_g00001.1, Sme2.5_00589.1_g00006.1, Sme2.5_05798.1_g00001.1, Sme2.5_00660.1_g00008.1, Sme2.5_03998.1_g00002.1, Sme2.5_13342.1_g00001.1, Sme2.5_06731.1_g00002.1, Sme2.5_03530.1_g00005.1, Sme2.5_06674.1_g00004.1, Sme2.5_01115.1_g00015.1, Sme2.5_03222.1_g00006.1,
Sme2.5_07688.1_g00002.1, Sme2.5_00131.1_g00003.1, Sme2.5_22566.1_g00001.1, Sme2.5_02672.1_g00004.1, Sme2.5_15959.1_g00001.1, Sme2.5_00128.1_g00011.1, Sme2.5_11260.1_g00001.1, Sme2.5_07964.1_g00001.1, Sme2.5_07989.1_g00002.1, Sme2.5_00253.1_g00009.1, Sme2.5_04715.1_g00006.1, Sme2.5_20906.1_g00002.1, Sme2.5_04214.1_g00006.1, Sme2.5_05383.1_g00001.1, Sme2.5_10783.1_g00001.1, Sme2.5_02539.1_g00005.1, Sme2.5_13865.1_g00003.1, Sme2.5_11907.1_g00001.1, Sme2.5_30086.1_g00001.1, Sme2.5_03995.1_g00002.1, Sme2.5_10160.1_g00001.1, Sme2.5_05812.1_g00006.1, Sme2.5_02079.1_g00006.1, Sme2.5_00429.1_g00010.1, Sme2.5_00977.1_g00011.1,
Sme2.5_29942.1_g00001.1, Sme2.5_19109.1_g00002.1, Sme2.5_10564.1_g00001.1, Sme2.5_05037.1_g00009.1, Sme2.5_12581.1_g00002.1, Sme2.5_05453.1_g00003.1, Sme2.5_00053.1_g00025.1, Sme2.5_00872.1_g00002.1, Sme2.5_01180.1_g00007.1, Sme2.5_08410.1_g00001.1, Sme2.5_22971.1_g00002.1, Sme2.5_00084.1_g00010.1, Sme2.5_04666.1_g00002.1, Sme2.5_00926.1_g00011.1, Sme2.5_07555.1_g00001.1, Sme2.5_02228.1_g00010.1, Sme2.5_02151.1_g00010.1, Sme2.5_00423.1_g00022.1, Sme2.5_15331.1_g00001.1, Sme2.5_02672.1_g00003.1, Sme2.5_09251.1_g00001.1, Sme2.5_03390.1_g00006.1, Sme2.5_09656.1_g00002.1, Sme2.5_13669.1_g00002.1, Sme2.5_00504.1_g00001.1,
Sme2.5_05444.1_g00003.1, Sme2.5_15415.1_g00001.1, Sme2.5_01895.1_g00009.1, Sme2.5_02959.1_g00002.1, Sme2.5_11012.1_g00004.1, Sme2.5_11003.1_g00001.1, Sme2.5_07667.1_g00002.1, Sme2.5_04759.1_g00004.1, Sme2.5_04780.1_g00004.1, Sme2.5_10809.1_g00004.1, Sme2.5_01905.1_g00004.1, Sme2.5_05657.1_g00003.1, Sme2.5_01172.1_g00013.1, Sme2.5_13436.1_g00001.1, Sme2.5_01190.1_g00004.1, Sme2.5_19906.1_g00001.1, Sme2.5_02381.1_g00010.1, Sme2.5_00824.1_g00006.1, Sme2.5_14761.1_g00001.1, Sme2.5_07241.1_g00002.1, Sme2.5_19376.1_g00001.1, Sme2.5_06407.1_g00006.1

Regulon: Sme2.5_00116.1_g00009.1 targets
